Organism: Homo sapiens
Evidence: text mining, prediction, high-throughput screens or automatic expansion of pathway diagrams; not curated as such by hand

Text-mined or predicted regulation:
1. Transcription factors without a cited paper, each regulates transcription of [this gene product]: CEBPA, STAT1, TP53 [PAZAR, DoRothEA confidence D]

Intercellular roles and location: intracellular

Target: PCARE
Identifier: A6NGG8
Protein name: Photoreceptor cilium actin regulator